A KEGG organism pathway
Organism: Odocoileus virginianus (white-tailed deer) (Eukaryotes > Animals > Mammals > Artiodactyla)
Projected from a reference pathway through KEGG orthologs, so not all of it need apply to this organism.

[Interactions and regulation (reference wiring, genes placed by orthology)]
- EGF activates EGFR.
- EGFR activates PLCG1/PLCG2, STAT5A/110133808 [STAT5B], CRKL/CRK and SHC1 group (SHC1, SHC2, SHC3, SHC4) by phosphorylation.
- EGFR activates SRC and GRB2.
- PLCG1/PLCG2 is linked to CAMK2A group (CAMK2A, CAMK2D, CAMK2B, CAMK2G) via D-myo-Inositol 1,4,5-trisphosphate.
- PLCG1/PLCG2 is linked to PRKCA/PRKCB/PRKCG via Diacylglycerol.
- SRC activates PTK2 by phosphorylation.
- CRKL/CRK activates ABL1/ABL2.
- SHC1 group activates GRB2.
- GRB2 activates SOS2/SOS1.
- SOS2/SOS1 activates HRAS/KRAS/NRAS.
- HRAS/KRAS/NRAS activates BRAF/RAF1/ARAF.
- BRAF/RAF1/ARAF activates MAP2K1/MAP2K2 by phosphorylation.
- MAP2K1/MAP2K2 activates MAPK3/MAPK1/110134021 [ERK] by phosphorylation.
- MAPK3/MAPK1/110134021 [ERK] activates MYC and ELK1 by phosphorylation.
- GRB2 activates GAB1.
- GAB1 activates PIK3CA group (PIK3CA, PIK3CD, PIK3R3, PIK3R2, PIK3R1).
- PIK3CA group is linked to AKT1/AKT3/AKT2 via Phosphatidylinositol-3,4,5-trisphosphate.
- AKT1/AKT3/AKT2 activates MTOR by phosphorylation.
- AKT1/AKT3/AKT2 inhibits BAD, GSK3B, CDKN1B and CDKN1A by phosphorylation.
- MTOR activates RPS6KB2/RPS6KB1 by phosphorylation.
- MTOR inhibits EIF4EBP1 by phosphorylation.
- EGFR activates PLCG1/PLCG2, CBL/CBLB, STAT5A/110133808 [STAT5B] and CRKL/CRK by phosphorylation.
- EGFR activates SRC and GRB2.
- EGFR acts indirectly on NCK1.
- NCK1 activates PAK1 group (PAK1, PAK2, PAK3, PAK5, PAK6).
- PAK1 group acts indirectly on MAP2K4/MAP2K7.
- MAP2K4/MAP2K7 activates MAPK9/MAPK10/MAPK8 by phosphorylation.
- MAPK9/MAPK10/MAPK8 activates JUN and ELK1 by phosphorylation.
- TGFA activates EGFR.
- AREG activates EGFR.
- HBEGF activates EGFR and ERBB4.
- ERBB4 activates SHC1 group by phosphorylation.
- ERBB4 activates GRB2 and PIK3CA group.
- ERBB4 activates STAT5A/110133808 [STAT5B] by phosphorylation.
- EREG activates EGFR and ERBB4.
- ERBB2 activates SHC1 group by phosphorylation.
- ERBB2 activates GRB2.
- NRG2 activates ERBB3 and ERBB4.
- ERBB3 activates PIK3CA group.
- The complex of ERBB3 + ERBB2 activates SHC1 group by phosphorylation.
- The complex of ERBB3 + ERBB2 activates GRB2.
- NRG3 activates ERBB4.
- NRG4 activates ERBB4.
- The complex of ERBB4 + ERBB2 activates SHC1 group by phosphorylation.
- The complex of ERBB4 + ERBB2 activates GRB2 and PIK3CA group.

[Genes]
- PIK3CA (110128409): phosphatidylinositol-4,5-bisphosphate 3-kinase catalytic subunit alpha/beta/delta [K00922; EC 2.7.1.153]
- PIK3CD (110133401): phosphatidylinositol-4,5-bisphosphate 3-kinase catalytic subunit alpha/beta/delta [K00922; EC 2.7.1.153]
- PLCG1 (110122277): phosphatidylinositol phospholipase C, gamma-1 [K01116; EC 3.1.4.11]
- BAD (110143615): Bcl-2-antagonist of cell death [K02158]
- PIK3R3 (110127085): phosphoinositide-3-kinase regulatory subunit alpha/beta/delta [K02649]
- PIK3R2 (110131686): phosphoinositide-3-kinase regulatory subunit alpha/beta/delta [K02649]
- PIK3R1 (110151992): phosphoinositide-3-kinase regulatory subunit alpha/beta/delta [K02649]
- PRKCA (110126191): classical protein kinase C alpha type [K02677; EC 2.7.11.13]
- HRAS (110149624): GTPase HRas [K02833]
- GSK3B (110142510): glycogen synthase kinase 3 beta [K03083; EC 2.7.11.26]
- SOS2 (110141951): son of sevenless [K03099]
- SOS1 (110144117): son of sevenless [K03099]
- EGF (110133756): epidermal growth factor [K04357]
- EGFR (110135620): epidermal growth factor receptor [K04361; EC 2.7.10.1]
- GRB2 (110132416): growth factor receptor-bound protein 2 [K04364]
- BRAF (110140778): B-Raf proto-oncogene serine/threonine-protein kinase [K04365; EC 2.7.11.1]
- RAF1 (110124147): RAF proto-oncogene serine/threonine-protein kinase [K04366; EC 2.7.11.1]
- MAP2K1 (110126920): mitogen-activated protein kinase kinase 1 [K04368; EC 2.7.12.2]
- MAP2K2 (110138343): mitogen-activated protein kinase kinase 2 [K04369; EC 2.7.12.2]
- MAPK3 (110131754): mitogen-activated protein kinase 1/3 [K04371; EC 2.7.11.24]
- 110134021: mitogen-activated protein kinase 1/3 [K04371; EC 2.7.11.24]
- MAPK1 (110147721): mitogen-activated protein kinase 1/3 [K04371; EC 2.7.11.24]
- ELK1 (110148467): ETS domain-containing protein Elk-1 [K04375]
- MYC (110125902): Myc proto-oncogene protein [K04377]
- PAK1 (110151733): p21-activated kinase 1 [K04409; EC 2.7.11.1]
- PAK2 (110133747): p21-activated kinase 2 [K04410; EC 2.7.11.1]
- MAP2K4 (110146312): mitogen-activated protein kinase kinase 4 [K04430; EC 2.7.12.2]
- MAP2K7 (110140432): mitogen-activated protein kinase kinase 7 [K04431; EC 2.7.12.2]
- CRKL (110143732): C-crk adapter molecule crk [K04438]
- CRK (110147986): C-crk adapter molecule crk [K04438]
- MAPK9 (110124700): mitogen-activated protein kinase 8/9/10 (c-Jun N-terminal kinase) [K04440; EC 2.7.11.24]
- MAPK10 (110142760): mitogen-activated protein kinase 8/9/10 (c-Jun N-terminal kinase) [K04440; EC 2.7.11.24]
- MAPK8 (110152500): mitogen-activated protein kinase 8/9/10 (c-Jun N-terminal kinase) [K04440; EC 2.7.11.24]
- JUN (110145522): transcription factor AP-1 [K04448]
- AKT1 (110139687): RAC serine/threonine-protein kinase [K04456; EC 2.7.11.1]
- AKT3 (110144907): RAC serine/threonine-protein kinase [K04456; EC 2.7.11.1]
- AKT2 (110150104): RAC serine/threonine-protein kinase [K04456; EC 2.7.11.1]
- CAMK2A (110132203): calcium/calmodulin-dependent protein kinase (CaM kinase) II [K04515; EC 2.7.11.17]
- CAMK2D (110142999): calcium/calmodulin-dependent protein kinase (CaM kinase) II [K04515; EC 2.7.11.17]
- CAMK2B (110143203): calcium/calmodulin-dependent protein kinase (CaM kinase) II [K04515; EC 2.7.11.17]
- CAMK2G (110151175): calcium/calmodulin-dependent protein kinase (CaM kinase) II [K04515; EC 2.7.11.17]
- RPS6KB2 (110133656): ribosomal protein S6 kinase beta [K04688; EC 2.7.11.1]
- RPS6KB1 (110147287): ribosomal protein S6 kinase beta [K04688; EC 2.7.11.1]
- CBL (110123808): E3 ubiquitin-protein ligase CBL [K04707; EC 2.3.2.27]
- ERBB2 (110139962): (RefSeq) receptor tyrosine-protein kinase erbB-2 [K05083; EC 2.7.10.1]
- ERBB3 (110131467): receptor tyrosine-protein kinase erbB-3 [K05084; EC 2.7.10.1]
- ERBB4 (110122284): receptor tyrosine-protein kinase erbB-4 [K05085; EC 2.7.10.1]
- NRG2 (110147135): neuregulin 2 [K05456]
- NRG3 (110139847): neuregulin 3 [K05457]
- NRG4 (110128983): neuregulin 4 [K05458]
- SRC (110136408): tyrosine-protein kinase Src [K05704; EC 2.7.10.2]
- PTK2 (110141243): focal adhesion kinase 1 [K05725; EC 2.7.10.2]
- PAK3 (110143816): p21-activated kinase 3 [K05733; EC 2.7.11.1]
- PAK6 (110124033): p21-activated kinase 6 [K05735; EC 2.7.11.1]
- PAK5 (110147781): p21-activated kinase 5 [K05736; EC 2.7.11.1]
- PLCG2 (110150980): phosphatidylinositol phospholipase C, gamma-2 [K05859; EC 3.1.4.11]
- SHC1 (110149767): SHC-transforming protein 1 [K06279]
- ABL1 (110126110): abelson tyrosine-protein kinase 1 [K06619; EC 2.7.10.2]
- CDKN1B (110131260): cyclin-dependent kinase inhibitor 1B [K06624]
- CDKN1A (110126257): cyclin-dependent kinase inhibitor 1A [K06625]
- MTOR (110136357): serine/threonine-protein kinase mTOR [K07203; EC 2.7.11.1]
- EIF4EBP1 (110126571): eukaryotic translation initiation factor 4E binding protein 1 [K07205]
- NCK1 (110147838): NCK adaptor protein 1 [K07365]
- KRAS (110147304): GTPase KRas [K07827]
- NRAS (110126290): GTPase NRas [K07828]
- HBEGF (110129337): heparin-binding EGF-like growth factor [K08523]
- TGFA (110149459): transforming growth factor, alpha [K08774]
- ARAF (110148464): A-Raf proto-oncogene serine/threonine-protein kinase [K08845; EC 2.7.11.1]
- ABL2 (110121576): abelson tyrosine-protein kinase 2 [K08887; EC 2.7.10.2]
- GAB1 (110140956): GRB2-associated-binding protein 1 [K09593]
- AREG (110131893): amphiregulin [K09782]
- EREG (110131894): epiregulin [K09784]
- STAT5A (110133807): signal transducer and activator of transcription 5A [K11223]
- 110133808: signal transducer and activator of transcription 5B [K11224]
- SHC2 (110142284): SHC-transforming protein 2 [K17447]
- SHC3 (110147051): SHC-transforming protein 3 [K17448]
- SHC4 (110135943): SHC-transforming protein 4 [K17449]
- PRKCB (110128474): classical protein kinase C beta type [K19662; EC 2.7.11.13]
- PRKCG (110145265): classical protein kinase C gamma type [K19663; EC 2.7.11.13]
- CBLB (110139567): E3 ubiquitin-protein ligase CBL-B [K22517; EC 2.3.2.27]

This pathway is ErbB signaling pathway - Odocoileus virginianus (white-tailed deer).
KEGG pathway ovr04012
Class: Environmental Information Processing > Signal transduction
